Tetrahydrofolate biosynthesis in Prochlorococcus marinus str. MIT 9313

Class: Cofactor biosynthesis. Proteins placed by automatic annotation (unreviewed entries).

Sub-pathway: 2-amino-4-hydroxy-6-hydroxymethyl-7,8-dihydropteridine diphosphate from 7,8-dihydroneopterin triphosphate
Step 4 of 4: 2-amino-4-hydroxy-6-hydroxymethyldihydropteridine diphosphokinase (EC 2.7.6.3). Genes: folK (PMT_1886, Q7V4R0)
  6-hydroxymethyl-7,8-dihydropterin + ATP = (7,8-dihydropterin-6-yl)methyl diphosphate + AMP + H(+) [RHEA:11412]

Sub-pathway: 7,8-dihydrofolate from 2-amino-4-hydroxy-6-hydroxymethyl-7,8-dihydropteridine diphosphate and 4-aminobenzoate
Step 1 of 2: dihydropteroate synthase (EC 2.5.1.15). Genes: folP (PMT_0816, Q7V7D3)
  (7,8-dihydropterin-6-yl)methyl diphosphate + 4-aminobenzoate = 7,8-dihydropteroate + diphosphate [RHEA:19949]
